Pathway: Limonene and pinene degradation - Mycobacteroides stephanolepidis
KEGG pathway mste00903
Organism: Mycobacteroides stephanolepidis (Prokaryotes > Bacteria > Actinomycetota > Mycobacteroides)
Derived from the reference map by orthology, which does not show that the pathway is active here.
Class: Metabolism > Metabolism of terpenoids and polyketides

Reactions:
* Perillyl aldehyde => Perillic acid. Perillyl aldehyde + H2O + NAD+ <=> Perillic acid + NADH + H+ (R06366, EC 1.2.1.3). Catalysed by aldehyde dehydrogenase (NAD+): MSTE_01184, MSTE_04657, MSTE_04777.
* (R)-Limonene => Limonene-1,2-epoxide. (R)-Limonene + NADH + Oxygen + H+ <=> Limonene-1,2-epoxide + NAD+ + H2O (R06398, EC 1.14.13.107). Catalysed by limonene 1,2-monooxygenase: MSTE_00475.
* Limonene-1,2-epoxide => Limonene-1,2-diol. Limonene-1,2-epoxide + H2O <=> Limonene-1,2-diol (R05784, EC 3.3.2.8). Catalysed by limonene-1,2-epoxide hydrolase: MSTE_03030, MSTE_03031, MSTE_03032, MSTE_03033, MSTE_03215.
* (S)-Limonene => (4S)-Limonene-1,2-epoxide. (S)-Limonene + NADH + H+ + Oxygen <=> (4S)-Limonene-1,2-epoxide + NAD+ + H2O (R09385, EC 1.14.13.107). Catalysed by limonene 1,2-monooxygenase: MSTE_00475.
* (4S)-Limonene-1,2-epoxide => (1R,2R,4S)-Limonene-1,2-diol. (4S)-Limonene-1,2-epoxide + H2O <=> (1R,2R,4S)-Limonene-1,2-diol (R09387, EC 3.3.2.8). Catalysed by limonene-1,2-epoxide hydrolase: MSTE_03030, MSTE_03031, MSTE_03032, MSTE_03033, MSTE_03215.
* (S)-Limonene => (4S)-Limonene-1,2-epoxide. (S)-Limonene + NADPH + Oxygen + H+ <=> (4S)-Limonene-1,2-epoxide + NADP+ + H2O (R09389, EC 1.14.13.107). Catalysed by limonene 1,2-monooxygenase: MSTE_00475.
* (R)-Limonene => Limonene-1,2-epoxide. (R)-Limonene + NADPH + Oxygen + H+ <=> Limonene-1,2-epoxide + NADP+ + H2O (R09393, EC 1.14.13.107). Catalysed by limonene 1,2-monooxygenase: MSTE_00475.
